A KEGG organism pathway
Organism: Nocardioides panacisoli (Prokaryotes > Bacteria > Actinomycetota > Nocardioides)
Projected from a reference pathway through KEGG orthologs, so not all of it need apply to this organism.

[Genes]
  secY (KUV85_17435): preprotein translocase subunit SecY [K03076]
  secE (KUV85_16170): preprotein translocase subunit SecE [K03073]
  secG (KUV85_04575): preprotein translocase subunit SecG [K03075]
  secD (KUV85_05955): protein translocase subunit SecD [K03072]
  secF (KUV85_05950): protein translocase subunit SecF [K03074]
  yajC (KUV85_05960): preprotein translocase subunit YajC [K03210]
  yidC (KUV85_13215): membrane protein insertase YidC [K03217]
  secA (KUV85_01265): preprotein translocase subunit SecA [K03070; EC 7.4.2.8]
  ffh (KUV85_02510): signal recognition particle protein [K03106; EC 3.6.5.4]
  ffs (KUV85_15310): signal recognition particle sRNA small type [K01983]
  ftsY (KUV85_02490): signal recognition particle-docking protein FtsY [K03110]
  KUV85_03000: ArsA family ATPase [K01551; EC 7.3.2.7, 7.3.-.-]
  KUV85_13725: ArsA family ATPase [K01551; EC 7.3.2.7, 7.3.-.-]
  tatA (KUV85_05075): twin-arginine translocase TatA/TatE family subunit [K03116]
  KUV85_09070: Sec-independent protein translocase subunit TatB [K03117]
  tatC (KUV85_05080): twin-arginine translocase subunit TatC [K03118]
  lepB (KUV85_02565): signal peptidase I [K03100; EC 3.4.21.89]
  lspA (KUV85_03455): signal peptidase II [K03101; EC 3.4.23.36]

Name of this pathway: Protein export - Nocardioides panacisoli
KEGG pathway npc03060
Class: Genetic Information Processing > Folding, sorting and degradation
